Protoporphyrin-IX biosynthesis in Desulforamulus ferrireducens

Class: Porphyrin-containing compound metabolism. Proteins placed by automatic annotation (unreviewed entries).

Sub-pathway: 5-aminolevulinate from L-glutamyl-tRNA(Glu)
Step 1 of 2: glutamyl-tRNA reductase (EC 1.2.1.70). Genes: hemA (B0537_10765, A0A1S6IXM3)
  (S)-4-amino-5-oxopentanoate + tRNA(Glu) + NADP(+) = L-glutamyl-tRNA(Glu) + NADPH + H(+) [RHEA:12344]
Step 2 of 2: glutamate-1-semialdehyde 2,1-aminomutase (EC 5.4.3.8). Genes: hemL (B0537_10725, A0A1S6IXK8)
  (S)-4-amino-5-oxopentanoate = 5-aminolevulinate [RHEA:14265]

Sub-pathway: coproporphyrinogen-III from 5-aminolevulinate
Step 1 of 4: porphobilinogen synthase (EC 4.2.1.24). Genes: B0537_10745 (A0A1S6IXL8)
  2 5-aminolevulinate = porphobilinogen + 2 H2O + H(+) [RHEA:24064]
